# Coenzyme metabolism > chlorophyll metabolism

Organism: Erigeron canadensis
Source: MapMan bin assignment (PLAZA 5.0)

Coenzyme metabolism > chlorophyll metabolism > chlorophyll biosynthesis (18):
ECA232G0781, ECA232G2217, ECA232G4152, ECA234G2254, ECA236G0379, ECA236G2491, ECA238G0650, ECA238G0809, ECA246G0770, ECA246G2795, ECA246G3175, ECA246G3353, ECA246G3623, ECA247G1747, ECA247G1991, ECA247G2461, ECA248G3143, ECA248G3871

Coenzyme metabolism > chlorophyll metabolism > chlorophyll catabolism (13):
ECA234G1268, ECA233G3560, ECA246G3779, ECA232G4321, ECA247G0320, ECA236G1644, ECA246G5261, ECA234G1860, ECA238G3150, ECA236G4228, ECA233G0386, ECA248G1672, ECA248G0906

Coenzyme metabolism > chlorophyll metabolism > chlorophyll homeostasis (2):
ECA240G4620 ECA246G0968

Identifier: 7.13
Parent bin: Coenzyme metabolism
Child terms with annotated genes: Coenzyme metabolism > chlorophyll metabolism > chlorophyll biosynthesis (18); Coenzyme metabolism > chlorophyll metabolism > chlorophyll catabolism (13); Coenzyme metabolism > chlorophyll metabolism > chlorophyll homeostasis (2)
